Glycine biosynthesis in Rummeliibacillus stabekisii

Class: Amino-acid biosynthesis. Proteins placed by automatic annotation (unreviewed entries).

Sub-pathway: glycine from L-serine
Step 1 of 1: glycine hydroxymethyltransferase (EC 2.1.2.1). Genes: glyA (ATY39_16835, A0A143HGN3)
  (6R)-5,10-methylene-5,6,7,8-tetrahydrofolate + glycine + H2O = (6S)-5,6,7,8-tetrahydrofolate + L-serine [RHEA:15481]
